A KEGG organism pathway
Organism: Ruminiclostridium herbifermentans (Prokaryotes > Bacteria > Clostridia > Ruminiclostridium)
Genes are placed on KEGG's reference pathway by orthology. The organism may not use every step.

[Reaction sequence 1]
Step 1: L-Glutamate => L-Glutamyl 5-phosphate. ATP + L-Glutamate <=> ADP + L-Glutamyl 5-phosphate (R00239, EC 2.7.2.11). Catalysed by glutamate 5-kinase: proB (EHE19_017210).
Step 2: L-Glutamyl 5-phosphate => L-Glutamate 5-semialdehyde. L-Glutamate 5-semialdehyde + Orthophosphate + NADP+ <=> L-Glutamyl 5-phosphate + NADPH + H+ (R03313, EC 1.2.1.41). Catalysed by glutamate-5-semialdehyde dehydrogenase: EHE19_005980.
Step 3: L-Glutamate 5-semialdehyde <=> (S)-1-Pyrroline-5-carboxylate. L-Glutamate 5-semialdehyde <=> (S)-1-Pyrroline-5-carboxylate + H2O (R03314). Non-enzymatic.
Step 4: (S)-1-Pyrroline-5-carboxylate <=> L-Proline. L-Proline + NADP+ <=> (S)-1-Pyrroline-5-carboxylate + NADPH + H+ (R01251, EC 1.5.1.2). Catalysed by pyrroline-5-carboxylate reductase: proC (EHE19_010340).

[Reaction sequence 2 (genes listed for only part of it)]
Step 1: L-Arginine => Agmatine. L-Arginine <=> Agmatine + CO2 (R00566, EC 4.1.1.19). Catalysed by arginine decarboxylase: speA (EHE19_014010).
Step 2: Agmatine => Putrescine. Agmatine + H2O <=> Putrescine + Urea (R01157, EC 3.5.3.11). Catalysed by agmatinase: speB (EHE19_004790).
Step 3: New starting compound: S-Adenosyl-L-methionine => S-Adenosylmethioninamine. Reaction R00178. No gene is listed for this step.
Step 4: S-Adenosylmethioninamine + Putrescine => Spermidine. Reaction R01920. No gene is listed for this step.

[Further reactions]
* N4-Acetylaminobutanal => 4-Acetamidobutanoate. N4-Acetylaminobutanal + NAD+ + H2O <=> 4-Acetamidobutanoate + NADH + H+ (R05050, EC 1.2.1.3). Catalysed by aldehyde dehydrogenase (NAD+): EHE19_004380.
* (S)-1-Pyrroline-5-carboxylate <=> L-Proline. L-Proline + NAD+ <=> (S)-1-Pyrroline-5-carboxylate + NADH + H+ (R01248, EC 1.5.1.2). Catalysed by pyrroline-5-carboxylate reductase: proC.
* 4-Aminobutyraldehyde => 4-Aminobutanoate. 4-Aminobutyraldehyde + NADP+ + H2O <=> 4-Aminobutanoate + NADPH + H+ (R01986, EC 1.2.1.3). Catalysed by aldehyde dehydrogenase (NAD+): EHE19_004380.
* 4-Aminobutyraldehyde => 4-Aminobutanoate. 4-Aminobutyraldehyde + NAD+ + H2O <=> 4-Aminobutanoate + NADH + H+ (R02549, EC 1.2.1.3). Catalysed by aldehyde dehydrogenase (NAD+): EHE19_004380.
* Agmatine => N1-[(S)-3-amino-3-carboxypropyl]agmatine. N1-[(S)-3-amino-3-carboxypropyl]agmatine + NADP+ + H2O <=> Agmatine + L-Aspartate 4-semialdehyde + NADPH + H+ (R13291, EC 1.5.1.55). Catalysed by carboxyaminopropylagmatine dehydrogenase: EHE19_014005.
* N1-[(S)-3-amino-3-carboxypropyl]agmatine => N1-(3-Aminopropyl)agmatine. N1-[(S)-3-amino-3-carboxypropyl]agmatine <=> N1-(3-Aminopropyl)agmatine + CO2 (R13284, EC 4.1.1.127). Catalysed by carboxyaminopropylagmatine decarboxylase: nspC (EHE19_014000).
* L-1-Pyrroline-3-hydroxy-5-carboxylate => Hydroxyproline. Hydroxyproline + NAD+ <=> L-1-Pyrroline-3-hydroxy-5-carboxylate + NADH + H+ (R03291, EC 1.5.1.2). Catalysed by pyrroline-5-carboxylate reductase: proC.
* L-1-Pyrroline-3-hydroxy-5-carboxylate => Hydroxyproline. Hydroxyproline + NADP+ <=> L-1-Pyrroline-3-hydroxy-5-carboxylate + NADPH + H+ (R03293, EC 1.5.1.2). Catalysed by pyrroline-5-carboxylate reductase: proC.
* L-erythro-4-Hydroxyglutamate => (4R)-4-Hydroxy-2-oxoglutarate. L-erythro-4-Hydroxyglutamate + 2-Oxoglutarate <=> (4R)-4-Hydroxy-2-oxoglutarate + L-Glutamate (R05052, EC 2.6.1.1). Catalysed by aspartate aminotransferase: EHE19_011695.

The pathway described above: Arginine and proline metabolism - Ruminiclostridium herbifermentans
KEGG pathway rher00330
Class: Metabolism > Amino acid metabolism

[Modules complete in this genome]
* Proline biosynthesis, glutamate => proline (M00015)
